Pentose and glucuronate interconversions in Thermosulfurimonas dismutans S95
Subsystem of EMBL GEMs Thermosulfurimonas dismutans S95, a genome-scale metabolic model of Thermosulfurimonas dismutans S95. It holds 3 reactions and 1 gene.
The model file names no subsystems; reactions are grouped by the subsystem or pathway that their identifiers have in BiGG, VMH, KEGG or MetaCyc, so a group may be only a fragment of its pathway.

reaction | equation | compartment | EC | gene rule | PMID
ABFA: Alpha-N-arabinofuranosidase | 2 H2O + Alpha-L-Arabinan (3 subunits) → 3 L-Arabinose | extracellular space | - | WP_068671795.1 | -
Rbtt2: Ribitol transport in via proton symporter | H+ [extracellular space] + Ribitol [extracellular space] → H+ [cytosol] + Ribitol [cytosol] | several | - | - | -
RBTDG: Ribitol dehydrogenase | NAD+ + Ribitol ⇌ H+ + NADH + D-Ribulose | cytosol | 1.1.1.56 | - | -